A KEGG organism pathway
Organism: Buttiauxella agrestis (Prokaryotes > Bacteria > Enterobacteria > Buttiauxella)
The steps and any description are KEGG's general ones. This genome's genes are matched to them by orthology.
Only part of this genome's gene assignments is listed here.

## Interactions and regulation (reference wiring, genes placed by orthology)
* C18G peptide activates phoQ.
* phoQ activates BADSM9389_25180 [phoP].
* BADSM9389_25180 [phoP] induces expression of BADSM9389_29800 [pagP], BADSM9389_18910 [arnB], BADSM9389_18920 [arnC], BADSM9389_18930 [arnA], BADSM9389_18940 [arnD], BADSM9389_18950 [arnT] and BADSM9389_18960 [arnE].
* BADSM9389_20460 [sapA] binds BADSM9389_20450 [sapB].
* cpxA activates cpxR.
* cpxR induces expression of amiA/amiB/BADSM9389_08720 [amiABC], degP, BADSM9389_41580 [dsbA] and BADSM9389_03290 [PPIA].
* sapD binds BADSM9389_20450 [sapB].
* sapF binds BADSM9389_20440 [sapC].
* acrA/BADSM9389_38350 [acrA] binds BADSM9389_31670 [acrB].
* The complex of acrA/BADSM9389_38350 [acrA] + BADSM9389_31670 [acrB] binds BADSM9389_35250 [tolC].
* BADSM9389_17320 [lpxA]/BADSM9389_33740 [lpxA] activates KDO2-lipid A.

## Genes
* BADSM9389_17320: acyl-ACP--UDP-N-acetylglucosamine O-acyltransferase [K00677; EC 2.3.1.129]
* BADSM9389_33740: acyl-ACP--UDP-N-acetylglucosamine O-acyltransferase [K00677; EC 2.3.1.129]
* BADSM9389_08720: N-acetylmuramoyl-L-alanine amidase [K01448; EC 3.5.1.28]
* amiA (BADSM9389_11400): N-acetylmuramoyl-L-alanine amidase AmiA [K01448; EC 3.5.1.28]
* amiB (BADSM9389_37300): N-acetylmuramoyl-L-alanine amidase AmiB [K01448; EC 3.5.1.28]
* acrA (BADSM9389_31660): multidrug efflux pump subunit AcrA [K03585]
* BADSM9389_38350: efflux RND transporter periplasmic adaptor subunit [K03585]
* BADSM9389_41580: thiol:disulfide interchange protein DsbA [K03673; EC 1.8.4.15]
* BADSM9389_18900: phosphoethanolamine transferase [K03760; EC 2.7.8.43]
* BADSM9389_03290: peptidylprolyl isomerase A [K03767; EC 5.2.1.8]
* degP (BADSM9389_33920): serine endoprotease DegP [K04771; EC 3.4.21.107]
* BADSM9389_18950: lipid IV(A) 4-amino-4-deoxy-L-arabinosyltransferase [K07264; EC 2.4.2.43]
* phoQ (BADSM9389_25190): two-component system sensor histidine kinase PhoQ [K07637; EC 2.7.13.3]
* cpxA (BADSM9389_40880): two-component system sensor histidine kinase CpxA [K07640; EC 2.7.13.3]
* BADSM9389_04900: two-component system sensor histidine kinase BasS [K07643; EC 2.7.13.3]
* BADSM9389_25180: two-component system response regulator PhoP [K07660]
* cpxR (BADSM9389_40870): two-component system, OmpR family, response regulator CpxR [K07662]
* BADSM9389_18910: UDP-4-amino-4-deoxy-L-arabinose aminotransferase [K07806; EC 2.6.1.87]
* BADSM9389_18930: bifunctional UDP-4-amino-4-deoxy-L-arabinose formyltransferase/UDP-glucuronic acid oxidase ArnA [K10011; EC 2.1.2.13, 1.1.1.305]
* BADSM9389_18920: undecaprenyl-phosphate 4-deoxy-4-formamido-L-arabinose transferase [K10012; EC 2.4.2.53]
* BADSM9389_35250: outer membrane channel protein TolC [K12340]
* BADSM9389_18960: 4-amino-4-deoxy-L-arabinose-phospho-UDP flippase [K12962]
* BADSM9389_29800: phospholipid:lipid A palmitoyltransferase [K12973; EC 2.3.1.251]
* BADSM9389_00370: kdo(2)-lipid A phosphoethanolamine 7''-transferase [K12975; EC 2.7.8.42]
* BADSM9389_18940: 4-deoxy-4-formamido-L-arabinose-phosphoundecaprenol deformylase [K13014; EC 3.5.1.-]
* BADSM9389_31670: multidrug efflux RND transporter permease subunit [K18138]
* BADSM9389_20460: peptide ABC transporter substrate-binding protein SapA [K19226]
* BADSM9389_20450: peptide ABC transporter permease SapB [K19227]
* BADSM9389_20440: peptide ABC transporter permease SapC [K19228]
* sapD (BADSM9389_20430): peptide ABC transporter ATP-binding protein SapD [K19229]
* sapF (BADSM9389_20420): peptide ABC transporter ATP-binding protein SapF [K19230]

This pathway is Cationic antimicrobial peptide (CAMP) resistance - Buttiauxella agrestis.
KEGG pathway bage01503
Class: Human Diseases > Drug resistance: antimicrobial

Cationic antimicrobial peptides (CAMPs) play an important role in host defense against microbial infection and are key components of the innate immune response. These are found among all classes of life ranging from prokaryotes to humans. In addition to the natural peptides, thousands of synthetic variants have been produced. CAMPs weaken the integrity of the bacterial inner and outer membranes and subsequently kill bacterial cells. On the other hand, bacteria have developed a number of mechanisms against CAMPs. These resistance mechanisms include decreased affinity to CAMPs by substitution of anionic cell surface constituents with cationic molecules; biosynthesis and crosslinking of cell envelope components; external trapping mechanisms that bind or neutralize the CAMPs by direct secretion of proteins, or the release of CAMPs binding molecules from the host cell surface; membrane efflux pumps; and production of peptidases.
